[NiFe] hydrogenase maturation in Geomesophilobacter sediminis

Class: Protein modification. Proteins placed by automatic annotation (unreviewed entries).

Member. Genes: hypF (JFN93_23050, A0A8J7M2T9)
  C-terminal L-cysteinyl-[HypE protein] + carbamoyl phosphate + ATP + H2O = C-terminal S-carboxamide-L-cysteinyl-[HypE protein] + AMP + phosphate + diphosphate + H(+) [RHEA:55636]
